Interferon-mediated signaling
Bos taurus pathway, WikiPathways WP4558
This pathway was inferred from Homo sapiens pathway WP4558.gpml (WP4558_r129726) with a 96.0% conversion rate.
Classified as: type II interferon signaling pathway; signaling pathway; type I interferon signaling pathway

Interferons (IFNs) can be devided in three classes, Type I, II and III. Type I IFNs are created when the cell surface or specific receptors recognize microbial products; these are structural homologues of one another which bind the same receptor. Binding to this receptor leads to an activation of kinases which regulate the phosphorylation and therefore activation of some STAT proteins (see PW for details). 
There is only 1 Type II interferon, INF-gamma, consisting of two subunits (R1 and R2), which associate with Jak 1 and 2, respectively. Activation of Jak1 and Jak2 leads to phosphorylation of STAT1, which ultimately binds to IFN-gamma-activated sequence (GAS) elements, regulating the transcription of genes.  
Type III interferons are considered a protein family of 4, which bind to a different receptor compared to Type I interferons, however they trigger the same STAT1+2 phosphorylation reactions as TypeI IFNs.

Interactions (the order is not curated; it follows the arrows of the diagram):
1. IRF9 -> IRF9

Also drawn, without a connecting line: IFNLR1; IL10RB; IFNAR2; IFNAR1; IFNGR1; IFNGR2; JAK1; TYK2; JAK2; STAT1; STAT2; PIK3R1; PIK3CA; IRF9; PRKCA

Genes and proteins (23): JAK1, TYK2, JAK2, STAT1, STAT2, PIK3R1, PIK3CA, PRKCA, IRF9, IFNAR2, IFNAR1, IFNGR1, IFNGR2, IFNAG, IFNG, IFNLR1, IL10RB, IFNL1, IFNL3, IF1DA6, IFNE, IFNT3, IFNK

Diagram labels: Extracellular space; Interferons-stimulated genes; ISRE; GAS; Nucleus
References:
- Mesev EV et al. (2019) Decoding type I and III interferon signalling during viral infection. Nat Microbiol. PMID 30936491
- Hervas-Stubbs S et al. (2011) Direct effects of type I interferons on cells of the immune system. Clin Cancer Res. PMID 21372217
- Platanias LC (2005) Mechanisms of type-I- and type-II-interferon-mediated signalling. Nat Rev Immunol. PMID 15864272